Organism: Brassica rapa
Source: MapMan bin assignment (PLAZA 5.0)

Component Pam16 (3):
BraA09t40599Z, BraA06t25800Z, BraA07t30103Z

Component Pam18 (5):
BraA01t04287Z, BraA02t04739Z, BraA03t09481Z, BraA03t11226Z, BraA10t45319Z

Component Tim44 (2):
BraA09t36939Z, BraA07t27815Z

Component Tim17 (6):
BraA03t09847Z, BraA03t11305Z, BraA05t19822Z, BraA08t34875Z, BraA08t34876Z, BraA08t34877Z

Component Tim23 (4):
BraA02t06865Z, BraA07t31443Z, BraA08t35016Z, BraA06t24498Z

Component Tim21 (2):
BraA09t35678Z, BraA09t40222Z

Phosphatase component Tim50 (2):
BraA05t20623Z, BraA08t32078Z

Component B14-7 (2):
BraA05t19270Z, BraA04t18662Z

MapMan bin: Protein translocation > mitochondrion > inner mitochondrion membrane TIM translocation system
Identifier: 23.2.3
Parent bin: Protein translocation > mitochondrion
Child terms with annotated genes: Protein translocation > mitochondrion > inner mitochondrion membrane TIM translocation system > component Pam16 (3); Protein translocation > mitochondrion > inner mitochondrion membrane TIM translocation system > component Pam18 (5); Protein translocation > mitochondrion > inner mitochondrion membrane TIM translocation system > component Tim44 (2); Protein translocation > mitochondrion > inner mitochondrion membrane TIM translocation system > component Tim17 (6); Protein translocation > mitochondrion > inner mitochondrion membrane TIM translocation system > component Tim23 (4); Protein translocation > mitochondrion > inner mitochondrion membrane TIM translocation system > component Tim21 (2); Protein translocation > mitochondrion > inner mitochondrion membrane TIM translocation system > phosphatase component Tim50 (2); Protein translocation > mitochondrion > inner mitochondrion membrane TIM translocation system > component B14-7 (2)
